Pathway: Alanine, aspartate and glutamate metabolism - Sediminicurvatus halobius
KEGG pathway shai00250
Organism: Sediminicurvatus halobius (Prokaryotes > Bacteria > other Gammaproteobacteria > Sediminicurvatus)
Projected from a reference pathway through KEGG orthologs, so not all of it need apply to this organism.
Class: Metabolism > Amino acid metabolism

## GABA (gamma-Aminobutyrate) shunt (module M00027, partly present)
(1) L-Glutamate => 4-Aminobutanoate. Reaction R00261. No gene is listed for this step.
(2) 4-Aminobutanoate <=> Succinate semialdehyde. 4-Aminobutanoate + 2-Oxoglutarate <=> Succinate semialdehyde + L-Glutamate (R01648, EC 2.6.1.19). Catalysed by 4-aminobutyrate aminotransferase / (S)-3-amino-2-methylpropionate transaminase / 5-aminovalerate transaminase: gabT (LMH63_05220).
(3) Succinate semialdehyde => Succinate. Succinate semialdehyde + NAD+ + H2O <=> Succinate + NADH + H+ (R00713, EC 1.2.1.16). Catalysed by succinate-semialdehyde dehydrogenase / glutarate-semialdehyde dehydrogenase: LMH63_14575. Alternatively: Succinate semialdehyde + NADP+ + H2O <=> Succinate + NADPH + H+ (R00714, EC 1.2.1.16, 1.2.1.79). Catalysed by succinate-semialdehyde dehydrogenase / glutarate-semialdehyde dehydrogenase: LMH63_14575.

## Further reactions
L-Glutamate <=> Ammonia + 2-Oxoglutarate. L-Glutamate + NAD+ + H2O <=> 2-Oxoglutarate + Ammonia + NADH + H+ (R00243, EC 1.4.1.2). Catalysed by glutamate dehydrogenase: LMH63_00265.
L-Glutamate <=> Ammonia + 2-Oxoglutarate. L-Glutamate + NADP+ + H2O <=> 2-Oxoglutarate + Ammonia + NADPH + H+ (R00248, EC 1.4.1.13). Catalysed by glutamate synthase (NADPH) large chain: gltB (LMH63_01395); glutamate synthase (NADPH) small chain: LMH63_01390.
L-Glutamine + 2-Oxoglutarate => L-Glutamate. 2 L-Glutamate + NADP+ <=> L-Glutamine + 2-Oxoglutarate + NADPH + H+ (R00114, EC 1.4.1.13). Catalysed by glutamate synthase (NADPH) large chain: gltB; glutamate synthase (NADPH) small chain: LMH63_01390.
L-Glutamate => L-Glutamine. ATP + L-Glutamate + Ammonia <=> ADP + Orthophosphate + L-Glutamine (R00253, EC 6.3.1.2). Catalysed by glutamine synthetase: glnA (LMH63_00050), LMH63_16600, LMH63_16650.
L-Glutamine => Ammonia + L-Glutamate. L-Glutamine + H2O <=> L-Glutamate + Ammonia (R00256, EC 6.3.5.5). Catalysed by carbamoyl-phosphate synthase large subunit: carB (LMH63_13010); carbamoyl-phosphate synthase small subunit: carA (LMH63_13015).
L-Glutamine => Carbamoyl phosphate. 2 ATP + L-Glutamine + HCO3- + H2O <=> 2 ADP + Orthophosphate + L-Glutamate + Carbamoyl phosphate (R00575, EC 6.3.5.5). Catalysed by carbamoyl-phosphate synthase large subunit: carB; carbamoyl-phosphate synthase small subunit: carA.
L-Glutamine => D-Glucosamine 6-phosphate. L-Glutamine + D-Fructose 6-phosphate <=> L-Glutamate + D-Glucosamine 6-phosphate (R00768, EC 2.6.1.16). Catalysed by glutamine---fructose-6-phosphate transaminase (isomerizing): glmS (LMH63_19270).
L-Glutamine => 5-Phosphoribosylamine. 5-Phosphoribosylamine + Diphosphate + L-Glutamate <=> L-Glutamine + 5-Phospho-alpha-D-ribose 1-diphosphate + H2O (R01072, EC 2.4.2.14). Catalysed by amidophosphoribosyltransferase: purF (LMH63_04940).
(S)-1-Pyrroline-5-carboxylate <=> L-Glutamate. (S)-1-Pyrroline-5-carboxylate + NAD+ + 2 H2O <=> L-Glutamate + NADH + H+ (R00707, EC 1.2.1.88). Catalysed by RHH-type transcriptional regulator, proline utilization regulon repressor / proline dehydrogenase / delta 1-pyrroline-5-carboxylate dehydrogenase: putA (LMH63_09765).
(S)-1-Pyrroline-5-carboxylate <=> L-Glutamate. (S)-1-Pyrroline-5-carboxylate + NADP+ + 2 H2O <=> L-Glutamate + NADPH + H+ (R00708, EC 1.2.1.88). Catalysed by RHH-type transcriptional regulator, proline utilization regulon repressor / proline dehydrogenase / delta 1-pyrroline-5-carboxylate dehydrogenase: putA.
L-Alanine => Pyruvate. L-Alanine + Glyoxylate <=> Pyruvate + Glycine (R00369, EC 2.6.1.44). Catalysed by alanine-glyoxylate transaminase / serine-glyoxylate transaminase / serine-pyruvate transaminase: LMH63_17910, LMH63_09545.
L-Aspartate <=> Oxaloacetate. L-Aspartate + 2-Oxoglutarate <=> Oxaloacetate + L-Glutamate (R00355, EC 2.6.1.1). Catalysed by aspartate aminotransferase: LMH63_06760, LMH63_08485, LMH63_14565.
L-Aspartate => Oxaloacetate. L-Aspartate + H2O + Oxygen <=> Oxaloacetate + Ammonia + Hydrogen peroxide (R00357, EC 1.4.3.16). Catalysed by L-aspartate oxidase: LMH63_17290.
L-Asparagine => L-Aspartate. L-Asparagine + H2O <=> L-Aspartate + Ammonia (R00485, EC 3.5.1.1). Catalysed by L-asparaginase: LMH63_16495.
L-Aspartate <=> L-Asparagine. ATP + L-Aspartate + L-Glutamine + H2O <=> AMP + Diphosphate + L-Asparagine + L-Glutamate (R00578, EC 6.3.5.4). Catalysed by asparagine synthase (glutamine-hydrolysing): asnB (LMH63_00955), LMH63_15430, LMH63_15555, LMH63_15590.
L-Aspartate => N6-(1,2-Dicarboxyethyl)-AMP. GTP + IMP + L-Aspartate <=> GDP + Orthophosphate + N6-(1,2-Dicarboxyethyl)-AMP (R01135, EC 6.3.4.4). Catalysed by adenylosuccinate synthase: LMH63_13545.
N6-(1,2-Dicarboxyethyl)-AMP => Fumarate. N6-(1,2-Dicarboxyethyl)-AMP <=> Fumarate + AMP (R01083, EC 4.3.2.2). Catalysed by adenylosuccinate lyase: purB (LMH63_11225).
L-Aspartate => N-Carbamoyl-L-aspartate. Carbamoyl phosphate + L-Aspartate <=> Orthophosphate + N-Carbamoyl-L-aspartate (R01397, EC 2.1.3.2). Catalysed by aspartate carbamoyltransferase catalytic subunit: LMH63_01740.
L-Aspartate => N-(L-Arginino)succinate. ATP + L-Citrulline + L-Aspartate <=> AMP + Diphosphate + N-(L-Arginino)succinate (R01954, EC 6.3.4.5). Catalysed by argininosuccinate synthase: LMH63_14480.
N-(L-Arginino)succinate => Fumarate. N-(L-Arginino)succinate <=> Fumarate + L-Arginine (R01086, EC 4.3.2.1). Catalysed by argininosuccinate lyase: argH (LMH63_00130), argH (LMH63_10760).

## Other genes on the map
LMH63_15285: hypothetical protein
